One subsystem of EMBL GEMs Streptomyces wuyuanensis CGMCC 4 7042, a genome-scale metabolic model of Streptomyces wuyuanensis CGMCC 4 7042: 3 reactions and 3 genes.
The model file names no subsystems; reactions are grouped by the subsystem or pathway that their identifiers have in BiGG, VMH, KEGG or MetaCyc, so a group may be only a fragment of its pathway.

1. Adenylate kinase (Inorganic triphosphate), EC 2.7.4.3
   AMP + Inorganic triphosphate <-> ADP + Diphosphate  (cytosol)
   Genes: BLT82_RS19030 [WP_093656372_1]

2. CTP synthase  NH3, EC 6.3.4.2
   ATP + Ammonium + UTP -> ADP + CTP + 2 H+ + Phosphate  (cytosol)
   Genes: BLT82_RS33780 [WP_093661894_1]

3. 5-Methylcytosine aminohydrolase, EC 3.5.4.1
   H+ + H2O + 5-Methylcytosine <-> Ammonium + Thymine  (cytosol)
   Genes: tadA [WP_093655686_1]

Subsystem: Nucleotide Metabolism